A KEGG organism pathway
Organism: Andrographis paniculata (Eukaryotes > Plants > Eudicots > Acanthus family)
Genes are placed on KEGG's reference pathway by orthology. The organism may not use every step.

## Reaction sequence 1
1. sn-Glycerol 3-phosphate => 1-Acyl-sn-glycerol 3-phosphate. sn-Glycerol 3-phosphate + Acyl-CoA <=> 1-Acyl-sn-glycerol 3-phosphate + CoA (R00851, EC 2.3.1.15). Catalysed by glycerol-3-phosphate O-acyltransferase: 127255565; glycerol-3-phosphate O-acyltransferase 3/4: 127252700, 127256483; glycerol-3-phosphate acyltransferase: 127241173, 127244874, 127251952, 127252414, 127265081, 127266008.
2. 1-Acyl-sn-glycerol 3-phosphate => Phosphatidate. Phosphatidate + CoA <=> 1-Acyl-sn-glycerol 3-phosphate + Acyl-CoA (R02241, EC 2.3.1.51). Catalysed by 1-acyl-sn-glycerol-3-phosphate acyltransferase: 127259439; lysocardiolipin and lysophospholipid acyltransferase: 127252622, 127265330; lysophospholipid acyltransferase: 127250739, 127255770; lysophosphatidic acid acyltransferase / lysophosphatidylinositol acyltransferase: 127242977, 127256792, 127266385; TAG lipase / steryl ester hydrolase / phospholipase A2 / LPA acyltransferase: 127256749, 127264241.
3. Phosphatidate => 1,2-Diacyl-sn-glycerol. Phosphatidate + H2O <=> 1,2-Diacyl-sn-glycerol + Orthophosphate (R02239, EC 3.1.3.4). Catalysed by phosphatidate phosphatase LPIN: 127246865, 127250931; diacylglycerol diphosphate phosphatase / phosphatidate phosphatase: 127242400, 127261421, 127261790, 127261791, 127263890.
4. 1,2-Diacyl-sn-glycerol => Triacylglycerol. Triacylglycerol + CoA <=> 1,2-Diacyl-sn-glycerol + Acyl-CoA (R02251, EC 2.3.1.20). Catalysed by diacylglycerol O-acyltransferase 1: 127251914; diacylglycerol O-acyltransferase 2, plant: 127257347; diacylglycerol/phytol O-acyltransferase: 127255764, 127255935.

## Reaction sequence 2
1. Triacylglycerol => 1,2-Diacyl-sn-glycerol. Triacylglycerol + H2O <=> 1,2-Diacyl-sn-glycerol + Fatty acid (R02250, EC 3.1.1.3). Catalysed by TAG lipase / steryl ester hydrolase / phospholipase A2 / LPA acyltransferase: 127256749, 127264241.
2. 1,2-Diacyl-sn-glycerol => 1-Acylglycerol. 1,2-Diacyl-sn-glycerol + H2O <=> 1-Acylglycerol + Fatty acid (R02687, EC 3.1.1.3). Catalysed by TAG lipase / steryl ester hydrolase / phospholipase A2 / LPA acyltransferase: 127256749, 127264241.
3. 1-Acylglycerol => Glycerol. 1-Acylglycerol + H2O <=> Glycerol + Fatty acid (R01351, EC 3.1.1.23). Catalysed by acylglycerol lipase: 127239450, 127243358, 127247428, 127249672, 127249778, 127262846.

## Reaction sequence 3
1. D-Glucose 1-phosphate => UDP-glucose. UTP + D-Glucose 1-phosphate <=> Diphosphate + UDP-glucose (R00289, EC 2.7.7.9). Catalysed by UTP---glucose-1-phosphate uridylyltransferase: 127244797.
2. UDP-glucose => UDP-6-sulfoquinovose. UDP-glucose + Sulfite <=> UDP-6-sulfoquinovose + H2O (R05775, EC 3.13.1.1). Catalysed by UDP-sulfoquinovose synthase: 127265508.
3. UDP-6-sulfoquinovose + 1,2-Diacyl-sn-glycerol => Sulfoquinovosyldiacylglycerol. UDP-6-sulfoquinovose + 1,2-Diacyl-sn-glycerol <=> Sulfoquinovosyldiacylglycerol + UDP (R06867). Catalysed by sulfoquinovosyltransferase: 127251675.

## Further reactions
sn-Glycerol 3-phosphate => Glycerol. sn-Glycerol 3-phosphate + H2O <=> Glycerol + Orthophosphate (R00841, EC 3.1.3.21). Catalysed by (DL)-glycerol-3-phosphatase: 127263743.
Glycerol => sn-Glycerol 3-phosphate. ATP + Glycerol <=> ADP + sn-Glycerol 3-phosphate (R00847, EC 2.7.1.30). Catalysed by glycerol kinase: 127243669, 127263071.
1,2-Diacyl-sn-glycerol => Phosphatidate. ATP + 1,2-Diacyl-sn-glycerol <=> ADP + Phosphatidate (R02240, EC 2.7.1.107). Catalysed by diacylglycerol kinase (ATP): 127240912, 127242155, 127244086, 127247440, 127253418, 127253957, 127254503, 127257988, 127264923.
1,2-Diacyl-3-beta-D-galactosyl-sn-glycerol => Digalactosyl-diacylglycerol. 1,2-Diacyl-3-beta-D-galactosyl-sn-glycerol + UDP-alpha-D-galactose <=> Digalactosyl-diacylglycerol + UDP (R04469, EC 2.4.1.241). Catalysed by digalactosyldiacylglycerol synthase: 127245733, 127251736.
Digalactosyl-diacylglycerol => 1,2-Diacyl-3-beta-D-galactosyl-sn-glycerol. Digalactosyl-diacylglycerol + H2O <=> 1,2-Diacyl-3-beta-D-galactosyl-sn-glycerol + D-Galactose (R04470, EC 3.2.1.22). Catalysed by alpha-galactosidase: 127245017, 127255189, 127256471, 127256473, 127259543, 127263502.
1,2-Diacyl-3-beta-D-galactosyl-sn-glycerol => 1,2-Diacyl-3-O-[beta-D-galactosyl-(1->6)-beta-D-galactosyl]-sn-glycerol. 2 1,2-Diacyl-3-beta-D-galactosyl-sn-glycerol <=> 1,2-Diacyl-3-O-[beta-D-galactosyl-(1->6)-beta-D-galactosyl]-sn-glycerol + 1,2-Diacyl-sn-glycerol (R04472, EC 2.4.1.184). Catalysed by galactolipid galactosyltransferase: 127241845.
1,2-Diacyl-sn-glycerol => 1,2-Diacyl-3-beta-D-galactosyl-sn-glycerol. UDP-alpha-D-galactose + 1,2-Diacyl-sn-glycerol <=> UDP + 1,2-Diacyl-3-beta-D-galactosyl-sn-glycerol (R02691, EC 2.4.1.46). Catalysed by 1,2-diacylglycerol 3-beta-galactosyltransferase: 127239996, 127251388, 127255782, 127266408.
1,2-Diacyl-sn-glycerol => Triacylglycerol. Phospholipid + 1,2-Diacyl-sn-glycerol <=> Lysophospholipid + Triacylglycerol (R05333, EC 2.3.1.158). Catalysed by phospholipid:diacylglycerol acyltransferase: 127239341, 127243274, 127251857, 127262807.
D-Glyceraldehyde <=> D-Glycerate. D-Glyceraldehyde + NAD+ + H2O <=> D-Glycerate + NADH + H+ (R01752, EC 1.2.1.3). Catalysed by aldehyde dehydrogenase (NAD+): 127242822, 127246638, 127248543, 127248550, 127249101, 127255186, 127257148, 127259134, 127261724; aldehyde dehydrogenase family 7 member A1: 127240224.
D-Glycerate => 3-Phospho-D-glycerate. ATP + D-Glycerate <=> ADP + 3-Phospho-D-glycerate (R01514, EC 2.7.1.31). Catalysed by D-glycerate 3-kinase: 127262990.
Glycerol <=> D-Glyceraldehyde. Glycerol + NADP+ <=> D-Glyceraldehyde + NADPH + H+ (R01041, EC 1.1.1.2). Catalysed by alcohol dehydrogenase (NADP+): 127251026, 127252004, 127252007, 127252008.

The pathway described above: Glycerolipid metabolism - Andrographis paniculata
KEGG pathway apan00561
Class: Metabolism > Lipid metabolism

## Modules complete in this genome
Acylglycerol degradation (M00098)
Triacylglycerol biosynthesis (M00089)
Sulfoquinovosyldiacylglycerol (SQDG) biosynthesis, glucose-1P => SQDG (M01048)
